# PERIOSTIN signalling
Organism: Danio rerio
Source: CellChatDB

Ligand -> receptor pairs (+ joins subunits):
postna -> itgav+itgb3b (secreted signaling; PMID 26721738)
postnb -> itgav+itgb3b (secreted signaling; PMID 26721738)
postna -> itgav+itgb3a (secreted signaling; PMID 26721738)
postnb -> itgav+itgb3a (secreted signaling; PMID 26721738)
postna -> itgav+itgb5 (secreted signaling; PMID 26721738)
postnb -> itgav+itgb5 (secreted signaling; PMID 26721738)

Ligand-side genes: postna; postnb
Receptor genes: itgav; itgb3a; itgb3b; itgb5